# Pantothenate and CoA biosynthesis - Mycolicibacterium crocinum
KEGG pathway mcro00770
Organism: Mycolicibacterium crocinum (Prokaryotes > Bacteria > Actinomycetota > Mycolicibacterium)
Derived from the reference map by orthology, which does not show that the pathway is active here.
Class: Metabolism > Metabolism of cofactors and vitamins

[Pantothenate biosynthesis, valine/L-aspartate => pantothenate (module M00119, complete in this genome)]
Step 1: L-Valine <=> 3-Methyl-2-oxobutanoic acid. L-Valine + 2-Oxoglutarate <=> 3-Methyl-2-oxobutanoic acid + L-Glutamate (R01214, EC 2.6.1.42). Catalysed by branched-chain amino acid aminotransferase: MI149_19065, MI149_04800.
Step 2: 3-Methyl-2-oxobutanoic acid => 2-Dehydropantoate. 5,10-Methylenetetrahydrofolate + 3-Methyl-2-oxobutanoic acid + H2O <=> Tetrahydrofolate + 2-Dehydropantoate (R01226, EC 2.1.2.11). Catalysed by 3-methyl-2-oxobutanoate hydroxymethyltransferase: panB (MI149_19185).
Step 3: 2-Dehydropantoate <=> (R)-Pantoate. (R)-Pantoate + NADP+ <=> 2-Dehydropantoate + NADPH + H+ (R02472, EC 1.1.1.169). Catalysed by 2-dehydropantoate 2-reductase: MI149_00540, MI149_13390.
Step 4: New starting compound: L-Aspartate => beta-Alanine. L-Aspartate <=> beta-Alanine + CO2 (R00489, EC 4.1.1.11). Catalysed by aspartate 1-decarboxylase: MI149_26560.
Step 5: (R)-Pantoate + beta-Alanine => Pantothenate. ATP + (R)-Pantoate + beta-Alanine <=> AMP + Diphosphate + Pantothenate (R02473, EC 6.3.2.1). Catalysed by pantoate--beta-alanine ligase: panC (MI149_26565).

[Coenzyme A biosynthesis, pantothenate => CoA (module M00120, complete in this genome)]
Step 1: Pantothenate => D-4'-Phosphopantothenate. ATP + Pantothenate <=> ADP + D-4'-Phosphopantothenate (R03018, EC 2.7.1.33). Catalysed by type I pantothenate kinase: coaA (MI149_06625); type III pantothenate kinase: MI149_26555.
Step 2: D-4'-Phosphopantothenate => (R)-4'-Phosphopantothenoyl-L-cysteine. CTP + D-4'-Phosphopantothenate + L-Cysteine <=> CMP + Diphosphate + (R)-4'-Phosphopantothenoyl-L-cysteine (R04231, EC 6.3.2.5). Catalysed by phosphopantothenoylcysteine decarboxylase / phosphopantothenate---cysteine ligase: coaBC (MI149_13835).
Step 3: (R)-4'-Phosphopantothenoyl-L-cysteine => Pantetheine 4'-phosphate. (R)-4'-Phosphopantothenoyl-L-cysteine <=> Pantetheine 4'-phosphate + CO2 (R03269, EC 4.1.1.36). Catalysed by phosphopantothenoylcysteine decarboxylase / phosphopantothenate---cysteine ligase: coaBC.
Step 4: Pantetheine 4'-phosphate <=> Dephospho-CoA. ATP + Pantetheine 4'-phosphate <=> Diphosphate + Dephospho-CoA (R03035, EC 2.7.7.3). Catalysed by pantetheine-phosphate adenylyltransferase: coaD (MI149_11125).
Step 5: Dephospho-CoA => CoA. ATP + Dephospho-CoA <=> ADP + CoA (R00130, EC 2.7.1.24). Catalysed by dephospho-CoA kinase: coaE (MI149_18280).

[Further reactions]
3-Aminopropanal => beta-Alanine. 3-Aminopropanal + NAD+ + H2O <=> beta-Alanine + NADH + H+ (R00904, EC 1.2.1.3). Catalysed by aldehyde dehydrogenase (NAD+): MI149_15460, MI149_16915, MI149_17410, MI149_19345, MI149_21760, MI149_22020, MI149_23730, MI149_25050, MI149_25725, MI149_01480, MI149_02045.
Pantetheine 4'-phosphate <=> Dephospho-CoA. Dephospho-CoA + H2O <=> Pantetheine 4'-phosphate + AMP (R03036, EC 3.6.1.9). Catalysed by nucleoside triphosphate diphosphatase: MI149_23565.
CoA + Apo-[acyl-carrier protein] => Acyl-carrier protein + Adenosine 3',5'-bisphosphate. CoA + Apo-[acyl-carrier protein] <=> Adenosine 3',5'-bisphosphate + Acyl-carrier protein (R01625, EC 2.7.8.7). Catalysed by holo-[acyl-carrier protein] synthase: MI149_21350.
Pyruvate => (S)-2-Acetolactate. (S)-2-Acetolactate + CO2 <=> 2 Pyruvate (R00226, EC 2.2.1.6). Catalysed by acetolactate synthase I/II/III large subunit: MI149_26035, MI149_06080, MI149_09080, MI149_10905; acetolactate synthase I/III small subunit: ilvN (MI149_10910).
(S)-2-Acetolactate => (R)-2,3-Dihydroxy-3-methylbutanoate. (R)-2,3-Dihydroxy-3-methylbutanoate + NADP+ <=> (S)-2-Acetolactate + NADPH + H+ (R04439, EC 1.1.1.86). Catalysed by ketol-acid reductoisomerase: ilvC (MI149_10915).
(R)-2,3-Dihydroxy-3-methylbutanoate => 3-Methyl-2-oxobutanoic acid. (R)-2,3-Dihydroxy-3-methylbutanoate <=> 3-Methyl-2-oxobutanoic acid + H2O (R04441, EC 4.2.1.9). Catalysed by dihydroxy-acid dehydratase: ilvD (MI149_01755).
Pantetheine => Pantetheine 4'-phosphate. ATP + Pantetheine <=> ADP + Pantetheine 4'-phosphate (R02971, EC 2.7.1.33). Catalysed by type I pantothenate kinase: coaA; type III pantothenate kinase: MI149_26555.
N-((R)-Pantothenoyl)-L-cysteine => (R)-4'-Phosphopantothenoyl-L-cysteine. ATP + N-((R)-Pantothenoyl)-L-cysteine <=> ADP + (R)-4'-Phosphopantothenoyl-L-cysteine (R04391, EC 2.7.1.33). Catalysed by type I pantothenate kinase: coaA; type III pantothenate kinase: MI149_26555.

[Compounds on the reference map, across all species]
CoA; Pyruvate; L-Aspartate; Adenosine 3',5'-bisphosphate; L-Cysteine; beta-Alanine; Uracil; 3-Methyl-2-oxobutanoic acid; L-Valine; Acyl-carrier protein; 5,6-Dihydrouracil; (R)-Pantoate; Spermine; Pantetheine; Pantothenate; Dephospho-CoA; 2-Dehydropantoate; (R)-4-Dehydropantoate; (R)-3,3-Dimethylmalate; Pantetheine 4'-phosphate; 3-Ureidopropionate; D-4'-Phosphopantothenate; Apo-[acyl-carrier protein]; N-((R)-Pantothenoyl)-L-cysteine; (R)-2,3-Dihydroxy-3-methylbutanoate; (R)-4'-Phosphopantothenoyl-L-cysteine; 3-Aminopropanal; Pantothenol; (S)-2-Acetolactate; (R)-4-Phosphopantoate

[Modules complete in this genome]
Valine/isoleucine biosynthesis, pyruvate => valine / 2-oxobutanoate => isoleucine (M00019)
Pantothenate biosynthesis, valine/L-aspartate => pantothenate (M00119)
Coenzyme A biosynthesis, pantothenate => CoA (M00120)

[Related pathways]
Glycolysis / Gluconeogenesis; Pyrimidine metabolism; Alanine, aspartate and glutamate metabolism; Cysteine and methionine metabolism; Arginine and proline metabolism; beta-Alanine metabolism; Propanoate metabolism
